Organism: Arabidopsis thaliana
Source: MapMan bin assignment (Mercator4 X4, Ensembl Plants 39)

Genes assigned to this bin (1):
- UBP22 (ubiquitin-specific protease 22)

MapMan bin: RNA biosynthesis > RNA polymerase II-dependent transcription > SAGA transcription co-activator complex > UBP22 component
Identifier: 15.3.5.9
Parent bin: RNA biosynthesis > RNA polymerase II-dependent transcription > SAGA transcription co-activator complex
